# Insulin resistance - Camelus dromedarius (Arabian camel)
KEGG pathway cdk04931
Organism: Camelus dromedarius (Arabian camel) (Eukaryotes > Animals > Mammals > Artiodactyla)
Projected from a reference pathway through KEGG orthologs, so not all of it need apply to this organism.
Class: Human Diseases > Endocrine and metabolic disease

[Interactions and regulation (reference wiring, genes placed by orthology)]
PTPN1 group (PTPN1, PTPN11, PTPRF, 105105612 [PTPN11]) inhibits INSR.
PTPN1 group inhibits IRS1 by dephosphorylation.
INSR activates IRS1 by phosphorylation.
IRS1 activates PIK3CA group (PIK3CA, PIK3CB, PIK3CD, PIK3R1, PIK3R3, PIK3R2).
PIK3CA group activates PRKCZ.
INS indirectly activates RPS6KA2 group (RPS6KA2, RPS6KA3, RPS6KA6, RPS6KA1).
INS activates INSR.
RPS6KA2 group activates PPP1CB group (PPP1CB, PPP1CC, PPP1CA, PPP1R3C, PPP1R3A, PPP1R3D, PPP1R3E, PPP1R3B) by phosphorylation.
PPP1CB group activates GYS2/GYS1 by dephosphorylation.
GYS2/GYS1 activates Starch.
PRKCB inhibits INSR by phosphorylation.
MTOR activates RPS6KB1/RPS6KB2 by phosphorylation.
RPS6KB1/RPS6KB2 inhibits IRS1 by phosphorylation.
GSK3B inhibits GYS2/GYS1 by phosphorylation.
TRIB3 inhibits AKT2/AKT3/AKT1.
PRKAA2 group (PRKAA2, PRKAA1, PRKAB2, PRKAB1, PRKAG3, PRKAG2, PRKAG1) inhibits ACACB by phosphorylation.
Malonyl-CoA inhibits CPT1B.
N-Acylsphingosine activates PRKCQ/PRKCB/PRKCD and PTPA.
PRKCQ/PRKCB/PRKCD inhibits IRS1 by phosphorylation.
PTPA inhibits AKT2/AKT3/AKT1 by dephosphorylation.
INS indirectly activates NR1H3/NR1H2 and SREBF1.
INSR activates IRS2 by phosphorylation.
IRS1 activates PIK3CA group.
IRS2 activates PIK3CA group.
NR1H3/NR1H2 indirectly activates SREBF1.
SREBF1 induces expression of ACACB.
PPP1CB group indirectly inhibits PYGL/PYGB/PYGM by dephosphorylation.
PYGL/PYGB/PYGM indirectly activates D-Glucose.
D-Fructose acts indirectly on PPARGC1B.
D-Fructose indirectly activates MLXIPL/MLX/MLXIP.
PPARGC1B activates SREBF1 and MLXIPL/MLX/MLXIP.
MLXIPL/MLX/MLXIP induces expression of ACACB.
D-Glucose acts indirectly on PTPA.
PTPA activates MLXIPL/MLX/MLXIP by dephosphorylation.
PPARGC1A activates PPARA.
PPARA activates TRIB3.
FOXO1 induces expression of PCK1/PCK2 and G6PC1/G6PC2/G6PC3.
G6PC1/G6PC2/G6PC3 indirectly activates D-Glucose.
PCK1/PCK2 indirectly activates D-Glucose.
Malonyl-CoA inhibits CPT1A.
Diacylglycerol activates PRKCE and IKBKB.
PRKCE activates MAPK10/MAPK8/MAPK9.
PRKCE inhibits INSR by phosphorylation.
MAPK10/MAPK8/MAPK9 inhibits IRS2 by phosphorylation.
INSR activates OGT by phosphorylation.
IRS1 activates PIK3CA group by phosphorylation.
PIK3CA group activates Phosphatidylinositol-3,4,5-trisphosphate.
Phosphatidylinositol-3,4,5-trisphosphate activates PDPK1.
PDPK1 activates AKT2/AKT3/AKT1 by phosphorylation.
AKT2/AKT3/AKT1 activates NOS3 by phosphorylation.
AKT2/AKT3/AKT1 inhibits GSK3B and FOXO1 by phosphorylation.
NOS3 activates Nitric oxide.
GYS2/GYS1 glycosylates OGT.
GYS2/GYS1 activates (Gal)3 (GlcNAc)4 (Man)3.
OGT inhibits IRS1, PIK3CA group, PDPK1 and AKT2/AKT3/AKT1 by glycosylation.
OGT glycosylates NOS3, GSK3B, NR1H3/NR1H2 and MLXIPL/MLX/MLXIP.
PTEN inhibits Phosphatidylinositol-3,4,5-trisphosphate by dephosphorylation.
OGA indirectly inhibits OGT.
IL6 indirectly activates STAT3.
STAT3 induces expression of SOCS3.
SOCS3 indirectly inhibits IRS1.
Nitric oxide inhibits IRS1.
TNF activates TNFRSF1A.
TNFRSF1A indirectly activates MAPK10/MAPK8/MAPK9 and IKBKB.
IKBKB phosphorylates NFKBIA.
IKBKB inhibits IRS1 by phosphorylation.
NFKBIA dissociates from NFKB1/RELA.
NFKB1/RELA indirectly activates NOS3.
NFKB1/RELA induces expression of IL6 and TNF.
NOS3 indirectly activates Nitric oxide.
MAPK10/MAPK8/MAPK9 inhibits IRS1 by phosphorylation.
SOCS3 acts indirectly on SREBF1.
SOCS3 inhibits IRS1 and IRS2.
SREBF1 indirectly inhibits IRS2.
IKBKB inhibits IRS2 by phosphorylation.
OGT glycosylates CRTC2 and FOXO1.
CRTC2 activates CREB1 group (CREB1, CREB3L4, CREB3L2, CREB3, CREB3L3, CREB3L1, CREB5).
CREB1 group indirectly activates PPARGC1A.
PPARGC1A activates OGT.

[Genes]
PYGL (105091413): glycogen phosphorylase, liver form isoform X1 [K00688; EC 2.4.1.1]
PYGB (105099849): glycogen phosphorylase, brain form [K00688; EC 2.4.1.1]
PYGM (105101558): glycogen phosphorylase, muscle form [K00688; EC 2.4.1.1]
GYS2 (105096485): glycogen [starch] synthase, liver isoform X1 [K00693; EC 2.4.1.11]
GYS1 (105102888): glycogen [starch] synthase, muscle [K00693; EC 2.4.1.11]
GFPT1 (105088914): glutamine--fructose-6-phosphate aminotransferase [isomerizing] 1 isoform X1 [K00820; EC 2.6.1.16]
GFPT2 (105100624): glutamine--fructose-6-phosphate aminotransferase [isomerizing] 2 isoform X1 [K00820; EC 2.6.1.16]
PIK3CA (105085928): phosphatidylinositol 4,5-bisphosphate 3-kinase catalytic subunit alpha isoform [K00922; EC 2.7.1.153]
PIK3CB (105086305): phosphatidylinositol 4,5-bisphosphate 3-kinase catalytic subunit beta isoform [K00922; EC 2.7.1.153]
PIK3CD (105107003): phosphatidylinositol 4,5-bisphosphate 3-kinase catalytic subunit delta isoform [K00922; EC 2.7.1.153]
G6PC1 (105090484): glucose-6-phosphatase isoform X1 [K01084; EC 3.1.3.9]
G6PC2 (105091062): glucose-6-phosphatase 2 [K01084; EC 3.1.3.9]
G6PC3 (105101050): glucose-6-phosphatase 3 isoform X1 [K01084; EC 3.1.3.9]
PTEN (105088956): phosphatidylinositol 3,4,5-trisphosphate 3-phosphatase and dual-specificity protein phosphatase PTEN [K01110; EC 3.1.3.16, 3.1.3.48, 3.1.3.67]
PCK1 (105098843): phosphoenolpyruvate carboxykinase, cytosolic [GTP] [K01596; EC 4.1.1.32]
PCK2 (105102409): phosphoenolpyruvate carboxykinase [GTP], mitochondrial [K01596; EC 4.1.1.32]
ACACB (105105357): acetyl-CoA carboxylase 2 isoform X1 [K01946; EC 6.4.1.2, 6.3.4.14, 2.1.3.15]
NFKB1 (105089560): nuclear factor NF-kappa-B p105 subunit isoform X1 [K02580]
PIK3R1 (105084758): phosphatidylinositol 3-kinase regulatory subunit alpha isoform X1 [K02649]
PIK3R3 (105092913): phosphatidylinositol 3-kinase regulatory subunit gamma isoform X2 [K02649]
PIK3R2 (105101867): phosphatidylinositol 3-kinase regulatory subunit beta isoform X1 [K02649]
GSK3B (105090321): glycogen synthase kinase-3 beta isoform X1 [K03083; EC 2.7.11.26]
TNF (105087473): tumor necrosis factor [K03156]
TNFRSF1A (105098228): tumor necrosis factor receptor superfamily member 1A isoform X1 [K03158]
RPS6KA2 (105086277): ribosomal protein S6 kinase alpha-2 isoform X1 [K04373; EC 2.7.11.1]
RPS6KA3 (105095315): ribosomal protein S6 kinase alpha-3 isoform X1 [K04373; EC 2.7.11.1]
RPS6KA6 (105097177): ribosomal protein S6 kinase alpha-6 isoform X1 [K04373; EC 2.7.11.1]
RPS6KA1 (105100692): ribosomal protein S6 kinase alpha-1 isoform X1 [K04373; EC 2.7.11.1]
MAPK10 (105091591): mitogen-activated protein kinase 10 isoform X4 [K04440; EC 2.7.11.24]
MAPK8 (105094659): mitogen-activated protein kinase 8 isoform X1 [K04440; EC 2.7.11.24]
MAPK9 (105100625): mitogen-activated protein kinase 9 isoform X1 [K04440; EC 2.7.11.24]
AKT2 (105093393): RAC-beta serine/threonine-protein kinase isoform X1 [K04456; EC 2.7.11.1]
AKT3 (105099264): RAC-gamma serine/threonine-protein kinase isoform X3 [K04456; EC 2.7.11.1]
AKT1 (105104845): RAC-alpha serine/threonine-protein kinase isoform X1 [K04456; EC 2.7.11.1]
INS (116152037): insulin [K04526]
INSR (105087555): insulin receptor isoform X1 [K04527; EC 2.7.10.1]
RPS6KB1 (105097829): ribosomal protein S6 kinase beta-1 isoform X1 [K04688; EC 2.7.11.1]
RPS6KB2 (105104425): ribosomal protein S6 kinase beta-2 isoform X1 [K04688; EC 2.7.11.1]
STAT3 (105090458): signal transducer and activator of transcription 3 isoform X1 [K04692]
SOCS3 (105092151): suppressor of cytokine signaling 3 [K04696]
NFKBIA (105092140): NF-kappa-B inhibitor alpha [K04734]
RELA (105102595): transcription factor p65 isoform X1 [K04735]
IL6 (105095065): interleukin-6 [K05405]
PTPRF (105090904): receptor-type tyrosine-protein phosphatase F isoform X1 [K05695; EC 3.1.3.48]
PTPN1 (105087880): tyrosine-protein phosphatase non-receptor type 1 [K05696; EC 3.1.3.48]
CREB1 (105093562): cyclic AMP-responsive element-binding protein 1 isoform X2 [K05870]
PRKCD (105093214): protein kinase C delta type [K06068; EC 2.7.11.13]
105100371: platelet glycoprotein 4-like [K06259]
105100373: platelet glycoprotein 4 [K06259]
PPP1CB (105098564): serine/threonine-protein phosphatase PP1-beta catalytic subunit [K06269; EC 3.1.3.16]
PPP1CC (105102484): serine/threonine-protein phosphatase PP1-gamma catalytic subunit isoform X1 [K06269; EC 3.1.3.16]
PPP1CA (105104430): LOW QUALITY PROTEIN: serine/threonine-protein phosphatase PP1-alpha catalytic subunit [K06269; EC 3.1.3.16]
PDPK1 (105099701): 3-phosphoinositide-dependent protein kinase 1 isoform X2 [K06276; EC 2.7.11.1]
IRS2 (116157131): LOW QUALITY PROTEIN: insulin receptor substrate 2 [K07187]
PPP1R3C (105084226): protein phosphatase 1 regulatory subunit 3C [K07189]
PPP1R3A (105085313): protein phosphatase 1 regulatory subunit 3A isoform X2 [K07189]
PPP1R3D (105095664): LOW QUALITY PROTEIN: protein phosphatase 1 regulatory subunit 3D [K07189]
PPP1R3E (105097001): protein phosphatase 1 regulatory subunit 3E [K07189]
PPP1R3B (105102349): protein phosphatase 1 regulatory subunit 3B isoform X1 [K07189]
SLC2A4 (105103041): solute carrier family 2, facilitated glucose transporter member 4 [K07191]
SREBF1 (105100581): sterol regulatory element-binding protein 1 isoform X1 [K07197]
PRKAA2 (105092817): 5'-AMP-activated protein kinase catalytic subunit alpha-2 [K07198; EC 2.7.11.31]
PRKAA1 (105106940): 5'-AMP-activated protein kinase catalytic subunit alpha-1 isoform X1 [K07198; EC 2.7.11.31]
PRKAB2 (105089467): 5'-AMP-activated protein kinase subunit beta-2 isoform X1 [K07199]
PRKAB1 (105104898): 5'-AMP-activated protein kinase subunit beta-1 isoform X1 [K07199]
PRKAG3 (105096091): LOW QUALITY PROTEIN: 5'-AMP-activated protein kinase subunit gamma-3 [K07200]
PRKAG2 (105098685): 5'-AMP-activated protein kinase subunit gamma-2 isoform X1 [K07200]
PRKAG1 (105103784): 5'-AMP-activated protein kinase subunit gamma-1 isoform X2 [K07200]
FOXO1 (105091004): LOW QUALITY PROTEIN: forkhead box protein O1 [K07201]
PPARGC1A (105098360): peroxisome proliferator-activated receptor gamma coactivator 1-alpha isoform X2 [K07202]
MTOR (105107024): serine/threonine-protein kinase mTOR isoform X1 [K07203; EC 2.7.11.1]
IKBKB (105086448): inhibitor of nuclear factor kappa-B kinase subunit beta [K07209; EC 2.7.11.10]
PTPN11 (105102551): tyrosine-protein phosphatase non-receptor type 11 isoform X3 [K07293; EC 3.1.3.48]
105105612: tyrosine-protein phosphatase non-receptor type 11-like [K07293; EC 3.1.3.48]
PPARA (105091841): peroxisome proliferator-activated receptor alpha [K07294]
SLC2A1 (105090921): solute carrier family 2, facilitated glucose transporter member 1 isoform X1 [K07299]
SLC2A2 (105086009): solute carrier family 2, facilitated glucose transporter member 2 isoform X1 [K07593]
NR1H2 (105100173): oxysterols receptor LXR-beta [K08535]
NR1H3 (105106874): oxysterols receptor LXR-alpha isoform X1 [K08536]
SLC27A4 (105092576): LOW QUALITY PROTEIN: long-chain fatty acid transport protein 4 [K08745; EC 6.2.1.-]
SLC27A1 (105101849): long-chain fatty acid transport protein 1 [K08745; EC 6.2.1.-]
SLC27A2 (105104702): very long-chain acyl-CoA synthetase [K08746; EC 6.2.1.-, 6.2.1.3]
SLC27A5 (105096797): bile acyl-CoA synthetase isoform X1 [K08748; EC 6.2.1.7]
SLC27A6 (105089885): long-chain fatty acid transport protein 6 [K08749]
CPT1A (105104399): carnitine O-palmitoyltransferase 1, liver isoform isoform X1 [K08765; EC 2.3.1.21]
SLC27A3 (105089396): solute carrier family 27 (fatty acid transporter), member 3 [K08772; EC 6.2.1.-]
CREB5 (105095833): cyclic AMP-responsive element-binding protein 5 isoform X1 [K09047]
CREB3L4 (105089327): cyclic AMP-responsive element-binding protein 3-like protein 4 isoform X1 [K09048]
CREB3L2 (105091622): cyclic AMP-responsive element-binding protein 3-like protein 2 [K09048]
CREB3 (105102288): cyclic AMP-responsive element-binding protein 3 [K09048]
CREB3L3 (105105303): cyclic AMP-responsive element-binding protein 3-like protein 3 isoform X1 [K09048]
CREB3L1 (105106926): cyclic AMP-responsive element-binding protein 3-like protein 1 [K09048]
MLXIPL (105089730): LOW QUALITY PROTEIN: carbohydrate-responsive element-binding protein [K09113]
MLX (105090467): max-like protein X isoform X2 [K09113]
MLXIP (105102521): MLX-interacting protein isoform X1 [K09113]
OGT (105087990): UDP-N-acetylglucosamine--peptide N-acetylglucosaminyltransferase 110 kDa subunit isoform X1 [K09667; EC 2.4.1.255]
AGT (105104282): angiotensinogen [K09821]
NOS3 (105105831): nitric oxide synthase, endothelial isoform X1 [K13242; EC 1.14.13.39]
OGA (105084341): protein O-GlcNAcase [K15719; EC 3.2.1.169, 2.3.1.48]
IRS1 (105088301): insulin receptor substrate 1 [K16172]
CRTC2 (105089365): CREB-regulated transcription coactivator 2 isoform X1 [K16333]
PTPA (105092548): serine/threonine-protein phosphatase 2A activator [K17605]
TBC1D4 (105101774): TBC1 domain family member 4 isoform X1 [K17902]
PPARGC1B (105097027): LOW QUALITY PROTEIN: peroxisome proliferator-activated receptor gamma coactivator 1-beta [K17962]
PRKCE (105103566): protein kinase C epsilon type isoform X1 [K18050; EC 2.7.11.13]
PRKCQ (105091352): protein kinase C theta type isoform X2 [K18052; EC 2.7.11.13]
PRKCZ (105105552): protein kinase C zeta type isoform X1 [K18952; EC 2.7.11.13]
TRIB3 (105100808): tribbles homolog 3 [K19518]
CPT1B (105106153): carnitine O-palmitoyltransferase 1, muscle isoform [K19523; EC 2.3.1.21]
PRKCB (105094833): protein kinase C beta type isoform X1 [K19662; EC 2.7.11.13]
